CDP-diacylglycerol biosynthesis in Cyanobium usitatum str. Tous

Class: Phospholipid metabolism. Proteins placed by automatic annotation (unreviewed entries).

Sub-pathway: CDP-diacylglycerol from sn-glycerol 3-phosphate
Step 3 of 3: phosphatidate cytidylyltransferase (EC 2.7.7.41). Genes: C7K55_10765 (A0A2P7MT01)
  a 1,2-diacyl-sn-glycero-3-phosphate + CTP + H(+) = a CDP-1,2-diacyl-sn-glycerol + diphosphate [RHEA:16229]
